Organism: Primorskyibacter sedentarius. Proteins placed by automatic annotation (unreviewed entries).

Sub-pathway: phosphatidylethanolamine from CDP-diacylglycerol
Step 2 of 2: phosphatidylserine decarboxylase (EC 4.1.1.65). Genes: psd (EDD52_10469, A0A4R3JIR0)
  a 1,2-diacyl-sn-glycero-3-phospho-L-serine + H(+) = a 1,2-diacyl-sn-glycero-3-phosphoethanolamine + CO2 [RHEA:20828]

Pathway: phosphatidylethanolamine biosynthesis (phospholipid metabolism) in Primorskyibacter sedentarius.
